Organism: Carpinus fangiana
Source: MapMan bin assignment (PLAZA 5.0)

Genes assigned to this bin (1):
- Cfa001530

MapMan bin: Photosynthesis > photophosphorylation > photosystem II > repair and reassembly cycle > repair factor (PPL1)
Identifier: 1.1.1.4.4
Parent bin: Photosynthesis > photophosphorylation > photosystem II > repair and reassembly cycle
